A KEGG organism pathway
Organism: Eubacterium sulci (Prokaryotes > Bacteria > Clostridia > unclassified Anaerovoracaceae)
Derived from the reference map by orthology, which does not show that the pathway is active here.

## Reaction sequence 1
(1) Oxaloacetate => Phosphoenolpyruvate. ATP + Oxaloacetate <=> ADP + Phosphoenolpyruvate + CO2 (R00341, EC 4.1.1.49). Catalysed by phosphoenolpyruvate carboxykinase (ATP): ADJ67_07270.
(2) Phosphoenolpyruvate <=> 2-Phospho-D-glycerate. 2-Phospho-D-glycerate <=> Phosphoenolpyruvate + H2O (R00658, EC 4.2.1.11). Catalysed by enolase 1/2/3: eno (ADJ67_01235).
(3) 2-Phospho-D-glycerate <=> 3-Phospho-D-glycerate (R01518, EC 5.4.2.12). Catalysed by 2,3-bisphosphoglycerate-independent phosphoglycerate mutase: ADJ67_01750; 2,3-bisphosphoglycerate-independent phosphoglycerate mutase: ADJ67_02335.
(4) 3-Phospho-D-glycerate <=> 3-Phospho-D-glyceroyl phosphate. ATP + 3-Phospho-D-glycerate <=> ADP + 3-Phospho-D-glyceroyl phosphate (R01512, EC 2.7.2.3). Catalysed by phosphoglycerate kinase: pgk (ADJ67_04105).
(5) 3-Phospho-D-glyceroyl phosphate <=> D-Glyceraldehyde 3-phosphate. D-Glyceraldehyde 3-phosphate + Orthophosphate + NAD+ <=> 3-Phospho-D-glyceroyl phosphate + NADH + H+ (R01061, EC 1.2.1.12). Catalysed by glyceraldehyde 3-phosphate dehydrogenase (phosphorylating): ADJ67_04100.
(6) D-Glyceraldehyde 3-phosphate <=> Glycerone phosphate (R01015, EC 5.3.1.1). Catalysed by triosephosphate isomerase (TIM): tpiA (ADJ67_04110).
(7) Glycerone phosphate + D-Glyceraldehyde 3-phosphate <=> D-Fructose 1,6-bisphosphate. D-Fructose 1,6-bisphosphate <=> Glycerone phosphate + D-Glyceraldehyde 3-phosphate (R01068, EC 4.1.2.13). Catalysed by fructose-bisphosphate aldolase, class II: ADJ67_01110.
(8) D-Fructose 1,6-bisphosphate => D-Fructose 6-phosphate. D-Fructose 1,6-bisphosphate + H2O <=> D-Fructose 6-phosphate + Orthophosphate (R00762, EC 3.1.3.11). Catalysed by fructose-1,6-bisphosphatase III: ADJ67_07320.

## Reaction sequence 2 (genes listed for only part of it)
(1) alpha-D-Glucose => alpha-D-Glucose 6-phosphate. Reaction R01786 or R02189 or R09085. No gene is listed for this step.
(2) alpha-D-Glucose 6-phosphate <=> D-Fructose 6-phosphate. Reaction R13199. No gene is listed for this step.
(3) D-Fructose 6-phosphate => D-Fructose 1,6-bisphosphate. ATP + D-Fructose 6-phosphate <=> ADP + D-Fructose 1,6-bisphosphate (R00756, EC 2.7.1.11). Catalysed by 6-phosphofructokinase 1: ADJ67_02830.
(4) D-Fructose 1,6-bisphosphate <=> Glycerone phosphate + D-Glyceraldehyde 3-phosphate. Reaction R01068 (ADJ67_01110), as in step 7 of reaction sequence 1.
(5) Glycerone phosphate <=> D-Glyceraldehyde 3-phosphate. Reaction R01015 (tpiA), as in step 6 of reaction sequence 1.
(6) D-Glyceraldehyde 3-phosphate <=> 3-Phospho-D-glyceroyl phosphate. Reaction R01061 (ADJ67_04100), as in step 5 of reaction sequence 1.
(7) 3-Phospho-D-glyceroyl phosphate <=> 3-Phospho-D-glycerate. Reaction R01512 (pgk), as in step 4 of reaction sequence 1.
(8) 3-Phospho-D-glycerate <=> 2-Phospho-D-glycerate. Reaction R01518 (ADJ67_01750, ADJ67_02335), as in step 3 of reaction sequence 1.
(9) 2-Phospho-D-glycerate <=> Phosphoenolpyruvate. Reaction R00658 (eno), as in step 2 of reaction sequence 1.
(10) Phosphoenolpyruvate => Pyruvate. ATP + Pyruvate <=> ADP + Phosphoenolpyruvate (R00200, EC 2.7.1.40). Catalysed by pyruvate kinase: ADJ67_05370.

## Further reactions
  Pyruvate <=> Acetyl-CoA. 2 Reduced ferredoxin + Acetyl-CoA + CO2 + 2 H+ <=> 2 Oxidized ferredoxin + Pyruvate + CoA (R01196, EC 1.2.7.1). Catalysed by pyruvate-ferredoxin/flavodoxin oxidoreductase: ADJ67_02680.
  Pyruvate <=> Phosphoenolpyruvate. ATP + Pyruvate + Orthophosphate <=> AMP + Phosphoenolpyruvate + Diphosphate (R00206, EC 2.7.9.1). Catalysed by pyruvate, orthophosphate dikinase: ADJ67_03400.
  Acetaldehyde <=> Acetate. Acetaldehyde + NAD+ + H2O <=> Acetate + NADH + H+ (R00710, EC 1.2.1.3). Catalysed by aldehyde dehydrogenase (NAD+): ADJ67_02120.
  D-Glucose 1-phosphate <=> alpha-D-Glucose 6-phosphate (R00959, EC 5.4.2.2). Catalysed by phosphoglucomutase: ADJ67_04305.

The pathway described above: Glycolysis / Gluconeogenesis - Eubacterium sulci
KEGG pathway euu00010
Class: Metabolism > Carbohydrate metabolism

## Modules complete in this genome
  Glycolysis, core module involving three-carbon compounds (M00002)
  Gluconeogenesis, oxaloacetate => fructose-6P (M00003)
  Pyruvate oxidation, pyruvate => acetyl-CoA (M00307)
